Glycerophospholipid metabolism in Rhodophyticola porphyridii

Class: Membrane lipid metabolism. Proteins placed by automatic annotation (unreviewed entries).

Member: glycerol-3-phosphate dehydrogenase [NAD(P)(+)] (EC 1.1.1.94); glycerol-3-phosphate dehydrogenase (NAD(+)) (EC 1.1.1.8). Genes: gpsA (D9R08_00915, A0A3L9YBZ8)
  sn-glycerol 3-phosphate + NAD(+) = dihydroxyacetone phosphate + NADH + H(+) [RHEA:11092]
  sn-glycerol 3-phosphate + NADP(+) = dihydroxyacetone phosphate + NADPH + H(+) [RHEA:11096]
